5,6,7,8-tetrahydromethanopterin biosynthesis in Methanothrix soehngenii GP6

Class: Cofactor biosynthesis. Proteins placed by automatic annotation (unreviewed entries).

Member: 2-amino-4-hydroxy-6-hydroxymethyldihydropteridine diphosphokinase (EC 2.7.6.3). Genes: mptE (MCON_1908, F4BW58)
  6-hydroxymethyl-7,8-dihydropterin + ATP = (7,8-dihydropterin-6-yl)methyl diphosphate + AMP + H(+) [RHEA:11412]
Member: GTP cyclohydrolase IV (EC 3.5.4.39). Genes: mptA (MCON_3313, F4BV02)
  GTP + H2O = 7,8-dihydroneopterin 2',3'-cyclic phosphate + formate + diphosphate + H(+) [RHEA:25860]
